Oxidative phosphorylation in Bacillus spizizenii TU-B-10

Class: Energy metabolism. Proteins placed by automatic annotation (unreviewed entries).

Member: cytochrome-c oxidase (EC 7.1.1.9). Genes: ctaD (GYO_1834, G4NWS8)
  4 Fe(II)-[cytochrome c] + O2 + 8 H(+)(in) = 4 Fe(III)-[cytochrome c] + 2 H2O + 4 H(+)(out) [RHEA:11436]
Member. Genes: qoxB (GYO_4208, G4NXZ7)
  2 a quinol + O2 = 2 a quinone + 2 H2O [RHEA:55376]
